# Quorum sensing - Avibacterium volantium
KEGG pathway avt02024
Organism: Avibacterium volantium (Prokaryotes > Bacteria > other Gammaproteobacteria > Avibacterium)
Genes are placed on KEGG's reference pathway by orthology. The organism may not use every step.
Class: Cellular Processes > Cellular community - prokaryotes

Quorum sensing (QS) is a regulatory system that allows bacteria to share information about cell density and adjust gene expression accordingly. All QS bacteria produce and release chemical signal molecules called autoinducers (AIs) that increase in concentration as a function of cell density. The most commonly studied AIs belong to one of the following three categories: acylated homoserine lactones, also referred to as AI-1, used by Gram-negative bacteria; peptide signals, used by Gram-positive bacteria; and AI-2, used by both Gram-negative and Gram-positive bacteria. QS can be divided into at least 4 steps: production of AIs by the bacterial cell; release of AIs, either actively or passively, into the surrounding environment; recognition of AIs by specific receptors; and leading to changes in gene regulation once they exceed a threshold concentration. The processes controlled by QS include virulence, competence, conjugation, antibiotic production, motility, sporulation, and biofilm formation.

## Interactions and regulation (reference wiring, genes placed by orthology)
- Key: -> activation, -| inhibition, => induced expression, =| repressed expression, --- binding, -+- dissociation, ..> indirect effect, -/- lost interaction, ... state change.
- qseC -> basR (phosphorylation)
- luxS is linked to R-THMF (relation type not given)
- R-THMF is linked to lsrR (relation type not given)
- lsrR =| lsrA; lsrB; lsrC; lsrD; lsrF; lsrG; lsrK; lsrR

## Genes
- luxS (NCTC3438_00609): S-ribosylhomocysteine lyase [K07173; EC 4.4.1.21]
- hfq (NCTC3438_01812): RNA-binding protein Hfq [K03666]
- trpE (NCTC3438_01201): Anthranilate synthase component 1 [K01657; EC 4.1.3.27]
- trpD_2 (NCTC3438_01200): Anthranilate synthase component II [K01658; EC 4.1.3.27]
- aroF (NCTC3438_01406): Phospho-2-dehydro-3-deoxyheptonate aldolase, Tyr-sensitive [K01626; EC 2.5.1.54]
- aroG (NCTC3438_01556): Phospho-2-dehydro-3-deoxyheptonate aldolase, Phe-sensitive [K01626; EC 2.5.1.54]
- qseC (NCTC3438_01117): Sensor protein qseC [K07645; EC 2.7.13.3]
- basR (NCTC3438_01116): Transcriptional regulatory protein BasR [K07666]
- lsrB (NCTC3438_00375): Autoinducer 2-binding protein lsrB precursor [K10555]
- lsrC (NCTC3438_00377): Autoinducer 2 import system permease protein lsrC [K10556]
- lsrD (NCTC3438_00376): Autoinducer 2 import system permease protein lsrD [K10557]
- lsrA (NCTC3438_00378): Autoinducer 2 import ATP-binding protein LsrA [K10558]
- lsrK (NCTC3438_00380): Autoinducer 2 kinase LsrK [K11216; EC 2.7.1.189]
- lsrR (NCTC3438_00379): Transcriptional regulator lsrR [K11531]
- lsrF (NCTC3438_00374): Uncharacterized aldolase lsrF [K08321; EC 2.3.1.245]
- lsrG (NCTC3438_00373): Autoinducer 2-degrading protein lsrG [K11530; EC 5.3.1.32]
- NCTC3438_01921: ABC-type uncharacterized transport system, periplasmic component [K02055]
- ydcV_2 (NCTC3438_01920): Inner membrane ABC transporter permease protein ydcV [K02053]
- potH (NCTC3438_01919): Putrescine transport system permease protein PotH [K02054]
- malK_2 (NCTC3438_01918): Maltose/maltodextrin import ATP-binding protein MalK [K02052]
- nreC (NCTC3438_01248): Nitrogen regulation protein C [K01999]
- NCTC3438_02051: Long-chain-fatty-acid--CoA ligase FadD15 [K01897; EC 6.2.1.3]
- fadD (NCTC3438_01330): Long-chain-fatty-acid--CoA ligase [K01897; EC 6.2.1.3]
- crp (NCTC3438_00717): cAMP regulatory protein [K10914]
- ribA (NCTC3438_01591): GTP cyclohydrolase-2 [K01497; EC 3.5.4.25]
- ribD (NCTC3438_01706): Riboflavin biosynthesis protein RibD [K11752; EC 3.5.4.26, 1.1.1.193]
- NCTC3438_00552: Uncharacterized protein conserved in bacteria [K09936]
- oppA_2 (NCTC3438_01573): Periplasmic oligopeptide-binding protein precursor [K15580]
- oppB (NCTC3438_01572): Oligopeptide transport system permease protein oppB [K15581]
- oppC (NCTC3438_01571): Oligopeptide transport system permease protein oppC [K15582]
- gsiA_2 (NCTC3438_01570): Glutathione import ATP-binding protein GsiA [K15583]
- gsiA_1 (NCTC3438_01569): Glutathione import ATP-binding protein GsiA [K10823]
- oppA_1 (NCTC3438_01017): Periplasmic oligopeptide-binding protein precursor [K02035]
- lacD (NCTC3438_01898): Tagatose 1,6-diphosphate aldolase [K01635; EC 4.1.2.40]
- yidC (NCTC3438_02174): Oxa1Ec [K03217]
- secE (NCTC3438_00446): Preprotein translocase subunit SecE [K03073]
- secG (NCTC3438_01143): Preprotein translocase band 1 subunit [K03075]
- secY (NCTC3438_00511): preprotein translocase subunit SecY [K03076]
- yajC (NCTC3438_01218): preprotein translocase subunit YajC [K03210]
- secA (NCTC3438_02144): preprotein translocase subunit SecA [K03070; EC 7.4.2.8]
- ftsY (NCTC3438_00619): Cell division protein FtsY [K03110]
- secB (NCTC3438_00556): Protein-export protein secB [K03071]
- ffh (NCTC3438_01991): p48 [K03106; EC 3.6.5.4]
